Organism: Algoriphagus halophilus. Proteins placed by automatic annotation (unreviewed entries).

Sub-pathway: XMP from IMP
Step 1 of 1: IMP dehydrogenase (EC 1.1.1.205). Genes: guaB (SAMN05444394_2746, A0A1N6FUX4)
  IMP + NAD(+) + H2O = XMP + NADH + H(+) [RHEA:11708]

Pathway: XMP biosynthesis via de novo pathway (purine metabolism) in Algoriphagus halophilus.
